CDP-diacylglycerol biosynthesis in Sphingobacterium corticibacterium

Class: Phospholipid metabolism. Proteins placed by automatic annotation (unreviewed entries).

Sub-pathway: CDP-diacylglycerol from sn-glycerol 3-phosphate
Step 3 of 3: phosphatidate cytidylyltransferase (EC 2.7.7.41). Genes: EWE74_14605 (A0A4Q6XKD1)
  a 1,2-diacyl-sn-glycero-3-phosphate + CTP + H(+) = a CDP-1,2-diacyl-sn-glycerol + diphosphate [RHEA:16229]
